mRNA surveillance pathway - Schistocerca gregaria (desert locust)
KEGG pathway sgre03015
Organism: Schistocerca gregaria (desert locust) (Eukaryotes > Animals > Insects > other Insecta)
The steps and any description are KEGG's general ones. This genome's genes are matched to them by orthology.
Class: Genetic Information Processing > Translation

[Interactions and regulation (reference wiring, genes placed by orthology)]
Cbp80 binds Cbp20 and Upf1/126322426 [UPF1].
The complex of Cpsf73 + CPSF2 + CPSF1 + Clp binds the complex of 126295126 [PFS2] + Wdr82/126338161 [WDR82] + 126283949 [PPP1C] group (126283949 [PPP1C], 126284214 [PPP1C], 126292261 [PPP1C], 126318687 [PPP1C], 126355005 [PPP1C]) + Ssu72/126315219 [SSU72].
126291714 [SYMPK] binds the complex of CstF64 + su(f).
Upf1/126322426 [UPF1] binds 126316689 [ERF3].

[Genes]
Rnmt (126272216): mRNA cap guanine-N7 methyltransferase [K00565; EC 2.1.1.56]
126316689: eukaryotic peptide chain release factor GTP-binding subunit ERF3A-like isoform X1 [K03267]
126278950: serine/threonine-protein phosphatase 2A 65 kDa regulatory subunit A alpha isoform-like [K03456]
126279040: serine/threonine-protein phosphatase 2A 65 kDa regulatory subunit A alpha isoform-like [K03456]
126304718: protein phosphatase 2A scaffold subunit-like isoform X1 [K03456]
tws (126354761): serine/threonine-protein phosphatase 2A 55 kDa regulatory subunit B beta isoform isoform X1 [K04354]
126330801: serine/threonine-protein phosphatase 2A catalytic subunit beta isoform-like [K04382; EC 3.1.3.16]
mts (126335285): serine/threonine-protein phosphatase 2A catalytic subunit alpha isoform [K04382; EC 3.1.3.16]
126291714: symplekin [K06100]
126283949: serine\/threonine-protein phosphatase alpha-2 isoform [K06269; EC 3.1.3.16]
126284214: serine\/threonine-protein phosphatase PP1-gamma catalytic subunit-like [K06269; EC 3.1.3.16]
126292261: serine\/threonine-protein phosphatase PP1-beta catalytic subunit [K06269; EC 3.1.3.16]
126318687: serine\/threonine-protein phosphatase alpha-2 isoform-like [K06269; EC 3.1.3.16]
126355005: serine\/threonine-protein phosphatase PP1-alpha-like [K06269; EC 3.1.3.16]
126278494: serine/threonine-protein phosphatase 2A regulatory subunit B'' subunit gamma-like [K11583]
126325221: serine/threonine-protein phosphatase 2A 56 kDa regulatory subunit gamma isoform-like isoform X1 [K11584]
wdb (126348329): serine/threonine-protein phosphatase 2A 56 kDa regulatory subunit epsilon isoform isoform X1 [K11584]
Hel25E (126266843): ATP-dependent RNA helicase WM6 [K12812; EC 5.6.2.7]
126332396: uncharacterized protein LOC126332396 [K12812; EC 5.6.2.7]
tsu (126272248): RNA-binding protein 8A [K12876]
mago (126339912): protein mago nashi [K12877]
Ref1 (126351051): THO complex subunit 4 [K12881]
Cbp80 (126281956): nuclear cap-binding protein subunit 1 [K12882]
Cbp20 (126337028): nuclear cap-binding protein subunit 2 [K12883]
126320427: eukaryotic initiation factor 4A-III-like [K13025; EC 5.6.2.7]
126348533: eukaryotic initiation factor 4A-III [K13025; EC 5.6.2.7]
mRNA-cap (126281319): mRNA-capping enzyme [K13917; EC 2.7.7.50, 3.6.1.74]
Nxt1 (126268197): NTF2-related export protein 1/2 [K14285]
Bin1 (126339643): histone deacetylase complex subunit SAP18 [K14324]
126354954: RNA-binding protein with serine-rich domain 1 [K14325]
Upf1 (126281209): regulator of nonsense transcripts 1 [K14326; EC 5.6.2.5, 5.6.2.3]
126322426: uncharacterized protein LOC126322426 [K14326; EC 5.6.2.5, 5.6.2.3]
126272098: poly(A) polymerase type 3-like isoform X1 [K14376; EC 2.7.7.19]
Cpsf6 (126281344): cleavage and polyadenylation specificity factor subunit 6/7 [K14398]
cbc (126362216): protein CLP1 homolog [K14399; EC 2.7.1.78]
CPSF1 (126334148): cleavage and polyadenylation specificity factor subunit 1 [K14401]
CPSF2 (126338753): cleavage and polyadenylation specificity factor subunit 2 [K14402]
Cpsf73 (126267317): cleavage and polyadenylation specificity factor subunit 3 [K14403; EC 3.1.27.-]
Clp (126355046): cleavage and polyadenylation specificity factor subunit 4 [K14404]
CstF64 (126336832): cleavage stimulation factor subunit 2 [K14407]
su(f) (126284615): cleavage stimulation factor subunit 3 [K14408]
HBS1 (126266961): elongation factor 1 alpha-like protein [K14416]
Wdr82 (126325498): WD repeat-containing protein 82 [K14962]
126338161: WD repeat-containing protein 82-like [K14962]
126295126: polyadenylation factor subunit 2 [K15542]
Ssu72 (126295340): RNA polymerase II subunit A C-terminal domain phosphatase SSU72 [K15544; EC 3.1.3.16]
126315219: RNA polymerase II subunit A C-terminal domain phosphatase SSU72-like [K15544; EC 3.1.3.16]
126295226: DEAD-box helicase Dbp80-like [K18655; EC 5.6.2.7]
126295445: DEAD-box helicase Dbp80-like [K18655; EC 5.6.2.7]
126316705: uncharacterized protein LOC126316705 [K18655; EC 5.6.2.7]
